One subsystem of Gut microbiome atlas model msp_0961, a genome-scale metabolic model of unclassified Clostridiales 2 (metagenomic species pangenome msp_0961): 6 reactions.
The model file names no subsystems; reactions are grouped by the subsystem or pathway that their identifiers have in BiGG, VMH, KEGG or MetaCyc, so a group may be only a fragment of its pathway.

1. 3,4-Dihydroxy-trans-cinnamate:CoA ligase (AMP-forming), EC 6.2.1.12
   ATP + CoA + H+ + Caffeate → PPi + AMP + Caffeoyl-CoA  (cytosol)

2. Ferulate:CoA ligase (AMP-forming), EC 6.2.1.12
   ATP + CoA + H+ + Ferulate → PPi + AMP + Feruloyl-CoA  (cytosol)

3. Sinapate:CoA ligase (AMP-forming), EC 6.2.1.12
   ATP + CoA + H+ + Sinapate → PPi + AMP + Sinapoyl-CoA  (cytosol)

4. S-adenosyl-L-methionine:caffeoyl-CoA 3-O-methyltransferase, EC 2.1.1.104
   S-Adenosyl-L-methionine + 5-Hydroxyferuloyl-CoA ⇌ S-Adenosyl-homocysteine + H+ + Sinapoyl-CoA  (cytosol)

5. trans-Cinnamate:CoA ligase (AMP-forming), EC 6.2.1.12
   ATP + CoA + H+ + (E)-Cinnamate → PPi + AMP + Cinnamoyl-CoA  (cytosol)

6. 4-coumarate:CoA ligase (AMP-forming), EC 6.2.1.12
   ATP + CoA + H+ + 5-Hydroxyferulate → PPi + AMP + 5-Hydroxyferuloyl-CoA  (cytosol)

Subsystem: Phenylpropanoid biosynthesis